Siroheme biosynthesis in Mesorhizobium hungaricum

Class: Porphyrin-containing compound metabolism. Proteins placed by automatic annotation (unreviewed entries).

Sub-pathway: sirohydrochlorin from precorrin-2
Step 1 of 1: precorrin-2 dehydrogenase (EC 1.3.1.76). Genes: QV13_05865 (A0A1C2E508)
  precorrin-2 + NAD(+) = sirohydrochlorin + NADH + 2 H(+) [RHEA:15613]

Not placed at a step:
Other members. Genes: QV13_16675 (A0A1C2DNU7)
